EMBL GEMs Chloroherpeton thalassium ATCC 35110: Amino acids and related molecules
Organism: Chloroherpeton thalassium ATCC 35110
6 reactions and 4 genes.
The model file names no subsystems; reactions are grouped by the subsystem or pathway that their identifiers have in BiGG, VMH, KEGG or MetaCyc, so a group may be only a fragment of its pathway.

1. Dihydroxy acid dehydratase  2 3 dihydroxy 3 methylpentanoate
   (R)-2,3-Dihydroxy-3-methylpentanoate => H2O + R 2 Oxo 3 methylpentanoate  (cytosol)
   Genes: WP_012500174.1

2. Isoleucine dehydrogenase, EC 1.4.1.20, 1.4.1.9
   H2O + L-Isoleucine + NAD+ <=> H+ + NADH + Ammonium + R 2 Oxo 3 methylpentanoate  (cytosol)

3. Imidazole glycerol 3 phosphate synthase, EC 2.4.2.-, 4.1.3.-, 4.3.2.
   L-Glutamine + 5-[(5-phospho-1-deoxyribulos-1-ylamino)methylideneamino]-1-(5-phosphoribosyl)imidazole-4-carboxamide => 5-Amino-1-(5-Phospho-D-ribosyl)imidazole-4-carboxamide + D-erythro-1-(Imidazol-4-yl)glycerol 3-phosphate + L-Glutamate + 2 H+  (cytosol)
   Genes: WP_012498655.1

4. Phosphoribosyl AMP cyclohydrolase, EC 3.5.4.19
   H+ + H2O + 1-(5-Phosphoribosyl)-AMP => 1-(5-Phosphoribosyl)-5-[(5-phosphoribosylamino)methylideneamino]imidazole-4-carboxamide  (cytosol)
   Genes: WP_012500421.1

5. L methionine S oxide reductase  trdrd, EC 1.8.4.13, 1.8.4.14
   Reduced thioredoxin + L Methionine S oxide => H2O + L-Methionine + Oxidized thioredoxin  (cytosol)
   Genes: WP_012501202.1

6. L methionine S oxide reductase  H2O2
   Hydrogen peroxide + L-Methionine => H2O + L Methionine S oxide  (cytosol)
   Genes: WP_012501202.1

Genes: WP_012500174.1, WP_012498655.1, WP_012501202.1, WP_012500421.1